Interleukin-7 signaling

Organism: Dictyostelium discoideum
Source: Reactome R-DDI-1266695; GO: interleukin-7-mediated signaling pathway (GO:0038111)

Inferred computationally, by protein orthology, from the curated human pathway; names of forms and residue numbers follow that pathway's proteins.

Evidence (PubMed): 17325202, 10367898, 11023514, 15928203, 15226449, 17023582, 11207251, 7489741, 16628013, 15996891, 9590172, 10899029, 7481769, 17768066, 8921960, 19299724, 8709637, 16492801

Parent pathway: Signaling by Interleukins

Steps:

Step 1: BRWD1 binds SMARCA4
SMARCA4 (DDB_G0271052) + BRWD1 (DDB_G0285837) => BRWD1:SMARCA4
Location: nucleoplasm
Where:
  BRWD1:SMARCA4 = complex of SMARCA4 (DDB_G0271052), BRWD1 (DDB_G0285837)
Evidence (PubMed): 12889071, 22427636, 25985234, 26301565

Participating genes (2): DDB_G0271052, DDB_G0285837